Organism: Massilia timonae CCUG 45783. Proteins placed by automatic annotation (unreviewed entries).

Sub-pathway: pyridoxal 5'-phosphate from pyridoxine 5'-phosphate
Step 1 of 1: pyridoxal 5'-phosphate synthase (EC 1.4.3.5). Genes: pdxH (HMPREF9710_01323, K9E209)
  pyridoxine 5'-phosphate + O2 = pyridoxal 5'-phosphate + H2O2 [RHEA:15149]
  pyridoxamine 5'-phosphate + O2 + H2O = pyridoxal 5'-phosphate + H2O2 + NH4(+) [RHEA:15817]

Pathway: pyridoxal 5'-phosphate salvage (cofactor metabolism) in Massilia timonae CCUG 45783.
